Homologous recombination - Semicossyphus pulcher (California sheephead)
KEGG pathway spul03440
Organism: Semicossyphus pulcher (California sheephead) (Eukaryotes > Animals > Fishes > other Teleostei)
Genes are placed on KEGG's reference pathway by orthology. The organism may not use every step.
Class: Genetic Information Processing > Replication and repair

Homologous recombination (HR) is essential for the accurate repair of DNA double-strand breaks (DSBs), potentially lethal lesions. HR takes place in the late S-G2 phase of the cell cycle and involves the generation of a single-stranded region of DNA, followed by strand invasion, formation of a Holliday junction, DNA synthesis using the intact strand as a template, branch migration and resolution. It is investigated that RecA/Rad51 family proteins play a central role. The breast cancer susceptibility protein Brca2 and the RecQ helicase BLM (Bloom syndrome mutated) are tumor suppressors that maintain genome integrity, at least in part, through HR.

[Interactions and regulation (reference wiring, genes placed by orthology)]
* atm phosphorylates 138593738 [BRCA1].
* 138593738 [BRCA1] binds brip1, bard1, palb2 and abraxas1.
* 138593738 [BRCA1] is linked to 138597389 [BRCA2] (relation type not given).
* brip1 binds topbp1.
* palb2 binds 138597389 [BRCA2].
* rad50 binds mre11a.
* rad50 is linked to nbn (relation type not given).
* babam1 binds babam2, brcc3 and abraxas1.
* babam1 is linked to uimc1 (relation type not given).
* sycp3 inhibits 138597389 [BRCA2].

[Genes]
* pnpt1 (138588441): polyribonucleotide nucleotidyltransferase [K00962; EC 2.7.7.8]
* cdk1 (138588295): (RefSeq) cyclin-dependent kinase 1 [K02087; EC 2.7.11.22, 2.7.11.23]
* cdk2 (138605329): cyclin-dependent kinase 2 [K02206; EC 2.7.11.22]
* mcm5 (138604068): DNA replication licensing factor MCM5 [K02209; EC 5.6.2.3]
* mcm7 (138598258): DNA replication licensing factor MCM7 [K02210; EC 5.6.2.3]
* mcm4 (138611909): DNA replication licensing factor MCM4 [K02212; EC 5.6.2.3]
* chek1 (138603581): serine/threonine-protein kinase CHEK1 [K02216; EC 2.7.11.1]
* pold1 (138602857): DNA polymerase delta subunit 1 [K02327; EC 2.7.7.7]
* pold2 (138610523): DNA polymerase delta subunit 2 [K02328]
* mcm2 (138605874): DNA replication licensing factor MCM2 [K02540; EC 5.6.2.3]
* mcm3 (138584569): DNA replication licensing factor MCM3 [K02541; EC 5.6.2.3]
* mcm6 (138611807): DNA replication licensing factor MCM6 [K02542; EC 5.6.2.3]
* rad1 (138602254): cell cycle checkpoint protein [K02830; EC 3.1.11.2]
* ssbp1 (138599510): single-strand DNA-binding protein [K03111]
* top3a (138604464): DNA topoisomerase III [K03165; EC 5.6.2.1]
* top3b (138610222): DNA topoisomerase III [K03165; EC 5.6.2.1]
* pold3 (138611760): DNA polymerase delta subunit 3 [K03504]
* pold4 (138604927): DNA polymerase delta subunit 4 [K03505]
* 138600883: cellular tumor antigen p53-like [K04451]
* rad51 (138583629): DNA repair protein RAD51 [K04482]
* atm (138596951): serine-protein kinase ATM [K04728; EC 2.7.11.1]
* atr (138590987): serine/threonine-protein kinase ATR [K06640; EC 2.7.11.1]
* chek2 (138610044): serine/threonine-protein kinase CHEK2 [K06641; EC 2.7.11.1]
* rad17 (138610339): cell cycle checkpoint protein [K06662]
* 138594447: replication protein A 70 kDa DNA-binding subunit-like isoform X1 [K07466]
* rpa1 (138597074): (RefSeq) replication protein A 70 kDa DNA-binding subunit [K07466]
* mlh1 (138605251): DNA mismatch repair protein MLH1 [K08734]
* msh6 (138588228): DNA mismatch repair protein MSH6 [K08737]
* 138597389: breast cancer 2 susceptibility protein [K08775]
* mus81 (138600998): crossover junction endonuclease MUS81 [K08991; EC 3.1.22.-]
* slx4 (138594982): structure-specific endonuclease subunit SLX4 (BTB/POZ domain-containing protein 12) [K10484]
* ube2nb (138599376): ubiquitin-conjugating enzyme E2 N [K10580; EC 2.3.2.23]
* ube2na (138613070): ubiquitin-conjugating enzyme E2 N [K10580; EC 2.3.2.23]
* herc2 (138606857): E3 ubiquitin-protein ligase HERC2 [K10595; EC 2.3.2.26]
* 138593738: breast cancer type 1 susceptibility protein [K10605; EC 2.3.2.27]
* rad18 (138606437): E3 ubiquitin-protein ligase RAD18 [K10627; EC 2.3.2.27]
* bard1 (138592695): BRCA1-associated RING domain protein 1 [K10683]
* 138589437: ubiquitin-conjugating enzyme E2 variant [K10704]
* ube2v1 (138606330): ubiquitin-conjugating enzyme E2 variant [K10704]
* ube2v2 (138611418): ubiquitin-conjugating enzyme E2 variant [K10704]
* topbp1 (138595900): topoisomerase (DNA) II binding protein 1 [K10728]
* recql4 (138609403): ATP-dependent DNA helicase Q4 [K10730; EC 5.6.2.4]
* rpa2 (138583781): replication factor A2 [K10739]
* 138609452: replication factor A2 [K10739]
* rpa3 (138609238): replication factor A3 [K10740]
* dna2 (138589730): DNA replication ATP-dependent helicase/nuclease Dna2 [K10742; EC 5.6.2.3, 3.1.-.-]
* exo1 (138588923): exonuclease 1 [K10746; EC 3.1.-.-]
* lig1 (138611443): DNA ligase 1 [K10747; EC 6.5.1.1, 6.5.1.6, 6.5.1.7]
* mre11a (138597281): double-strand break repair protein MRE11 [K10865]
* rad50 (138597856): DNA repair protein RAD50 [K10866; EC 3.6.-.-]
* nbn (138583869): nibrin [K10867]
* rad51c (138608209): RAD51-like protein 2 [K10870]
* rad51d (138601803): RAD51-like protein 3 [K10871]
* rad52 (138612990): DNA repair and recombination protein RAD52 [K10873]
* rad54l (138607595): DNA repair and recombination protein RAD54 and RAD54-like protein [K10875; EC 5.6.2.-]
* rad54b (138584114): DNA repair and recombination protein RAD54B [K10877; EC 5.6.2.-]
* xrcc2 (138595949): DNA-repair protein XRCC2 [K10879]
* xrcc3 (138585260): DNA-repair protein XRCC3 [K10880]
* fancm (138591392): fanconi anemia group M protein [K10896]
* palb2 (138595277): partner and localizer of BRCA2 [K10897]
* blm (138613129): bloom syndrome protein [K10901; EC 5.6.2.4]
* recql5 (138604422): ATP-dependent DNA helicase Q5 [K10902; EC 5.6.2.4]
* hus1 (138595805): HUS1 checkpoint protein [K10903]
* atrip (138606363): ATR interacting protein [K10905]
* rmi1 (138610596): RecQ-mediated genome instability protein 1 [K10990]
* rad9a (138597922): cell cycle checkpoint control protein RAD9A [K10994; EC 3.1.11.2]
* macroh2a2 (138588407): (RefSeq) core histone macro-H2A.2 [K11251]
* 138594299: histone H2AX-like [K11251]
* 138594392: histone H2AX-like [K11251]
* 138594441: histone H2A-like [K11251]
* 138594449: histone H2A [K11251]
* 138594450: late histone H2A.L3 [K11251]
* 138595286: late histone H2A.L3 [K11251]
* 138595297: histone H2A-like [K11251]
* 138595309: uncharacterized protein [K11251]
* 138596690: histone H2A [K11251]
* 138597514: histone H2A-like [K11251]
* 138597799: late histone H2A.L3-like [K11251]
* h2ax1 (138598292): (RefSeq) H2A.X variant histone family member 1 [K11251]
* 138598686: histone H2A [K11251]
* 138599487: histone H2A-like [K11251]
* 138599613: histone H2A.J-like [K11251]
* 138600728: histone H2A.Z [K11251]
* h2ax (138601294): (RefSeq) histone H2AX [K11251]
* macroh2a1 (138604144): (RefSeq) core histone macro-H2A.1 isoform X1 [K11251]
* 138604898: histone H2AX-like [K11251]
* 138604899: histone H2AX-like [K11251]
* 138604900: histone H2A-like [K11251]
* 138604914: histone H2A-like [K11251]
* 138604915: histone H2A-like [K11251]
* h2az2a (138610835): (RefSeq) histone H2A.V isoform X1 [K11251]
* pds5a (138594824): sister chromatid cohesion protein PDS5 [K11267]
* pds5b (138597247): sister chromatid cohesion protein PDS5 [K11267]
* h1-0 (138593470): histone H1.0 [K11275]
* 138594531: histone H1-like isoform X1 [K11275]
* 138594538: histone H1-like [K11275]
* 138594541: histone H1-like [K11275]
* 138594571: histone H1-like [K11275]
* 138594587: histone H1-like [K11275]
* 138594900: histone H1-like [K11275]
* 138598114: histone H1-like [K11275]
* 138599528: histone H1-like [K11275]
* 138604755: histone H1-like [K11275]
* 138604901: histone H1-like [K11275]
* 138604902: histone H1-like [K11275]
* 138604904: histone H1-like [K11275]
* brcc3 (138605206): (RefSeq) lys-63-specific deubiquitinase [K11864; EC 3.4.19.-]
* babam2 (138591369): BRCA1-A complex subunit BRE [K12173]
* slx1b (138601028): structure-specific endonuclease subunit SLX1 [K15078; EC 3.6.1.-]
* pif1 (138612155): ATP-dependent DNA helicase PIF1 [K15255; EC 5.6.2.3]
* gen1 (138585350): holliday junction resolvase GEN1/YEN1 [K15338; EC 3.1.-.-]
* brip1 (138604661): fanconi anemia group J protein [K15362; EC 5.6.2.3]
* rmi2 (138603121): RecQ-mediated genome instability protein 2 [K15365]
* pias4a (138607916): E3 SUMO-protein ligase PIAS4 [K16065; EC 2.3.2.27]
* sycp3 (138613317): synaptonemal complex protein 3 [K19528]
* abraxas1 (138601959): BRCA1-A complex subunit Abraxas [K20774]
* uimc1 (138599607): BRCA1-A complex subunit RAP80 [K20775]
* babam1 (138607540): BRISC and BRCA1-A complex member 1 [K20776]
* mdc1 (138584575): mediator of DNA damage checkpoint protein 1 [K20780]
* tp53bp1 (138606806): tumor suppressor p53-binding protein 1 [K20915]
* nsmce2 (138584556): E3 SUMO-protein ligase NSE2 [K22756; EC 2.3.2.-]
* fignl1 (138588741): fidgetin-like protein 1 [K22766; EC 5.6.2.-]
* smc5 (138589633): structural maintenance of chromosomes protein 5 [K22803]
* smc6 (138583477): structural maintenance of chromosomes protein 6 [K22804]
* spidr (138611856): DNA repair-scaffolding protein [K22806]
* nsmce1 (138595129): non-structural maintenance of chromosomes element 1 [K22817; EC 2.3.2.27]
* ndnl2 (138589250): non-structural maintenance of chromosomes element 3 [K22823]
* nsmce4a (138588896): non-structural maintenance of chromosomes element 4 [K22825]
* zswim7 (138604494): zinc finger SWIM domain-containing protein 7 [K25770]
